7,8-dihydroneopterin triphosphate biosynthesis in Lacicoccus alkaliphilus DSM 16010

Class: Cofactor biosynthesis. Proteins placed by automatic annotation (unreviewed entries).

Sub-pathway: 7,8-dihydroneopterin triphosphate from GTP
Step 1 of 1: GTP cyclohydrolase I (EC 3.5.4.16). Genes: folE2 (SAMN02745189_01985, A0A1M7HZY5)
  GTP + H2O = 7,8-dihydroneopterin 3'-triphosphate + formate + H(+) [RHEA:17473]
